One subsystem of Haecon_GEMv0.0 (haecon-GEM), a genome-scale metabolic model of Haemonchus contortus: 179 reactions and 2 genes.

- cholesterol-ester plasma pool -> 0.0001 cholesterol-ester-10,13,16,19-docosa + 0.0001 cholesterol-ester-10,13,16-docosa + 0.0001 cholesterol-ester-10-hepta + 0.0001 cholesterol-ester-11,14,17-eico + 0.0001 cholesterol-ester-11,14-eicosa + 0.0001 cholesterol-ester-11-docose + 0.0001 cholesterol-ester-11-eico + 0.0001 cholesterol-ester-12,15,18,21-tetracosa + 0.0001 cholesterol-ester-13,16,19-doco + 0.0001 cholesterol-ester-13,16-docosa + 0.0001 cholesterol-ester-13-docose + 0.0001 cholesterol-ester-13-eicose + 0.0001 cholesterol-ester-13-octade + 0.0001 cholesterol-ester-15-tetra + 0.0041 cholesterol-ester-4,7,10,13,16,19-doco + 0.0001 cholesterol-ester-4,7,10,13,16-docosa + 0.0071 cholesterol-ester-5,8,11,14,17-eico + 0.0001 cholesterol-ester-5,8,11-eico + 0.0001 cholesterol-ester-5-tetra + 0.0001 cholesterol-ester-6,9,12,15,18,21-tetra + 0.0001 cholesterol-ester-6,9,12,15,18-tetraco + 0.0001 cholesterol-ester-6,9,12,15-octa + 0.0001 cholesterol-ester-6,9-octa + 0.0001 cholesterol-ester-7,10,13,16,19-docosa + 0.0001 cholesterol-ester-7,10,13,16-docosa + 0.0406 cholesterol-ester-7-hexa + 0.0001 cholesterol-ester-7-octade + 0.0001 cholesterol-ester-7-tetrade + 0.0001 cholesterol-ester-8,11,14,17-eico + 0.0001 cholesterol-ester-8,11-eico + 0.0001 cholesterol-ester-9,12,15,18,21-tetra + 0.0001 cholesterol-ester-9,12,15,18-tetraco + 0.0001 cholesterol-ester-9-eicose + 0.0001 cholesterol-ester-9-heptade + 0.0001 cholesterol-ester-9-octa + 0.0001 cholesterol-ester-9-tetrade + 0.0518 cholesterol-ester-arach + 0.0001 cholesterol-ester-cis-vac + 0.005 cholesterol-ester-dihomo-gamma + 0.0001 cholesterol-ester-docosa + 0.0001 cholesterol-ester-eico + 0.0001 cholesterol-ester-gamma-lin + 0.0001 cholesterol-ester-heneico + 0.0001 cholesterol-ester-hepta + 0.0001 cholesterol-ester-hexacosa + 0.0001 cholesterol-ester-hexecose + 0.0001 cholesterol-ester-laur + 0.5254 cholesterol-ester-lin + 0.0061 cholesterol-ester-linolen + 0.0081 cholesterol-ester-myrist + 0.0001 cholesterol-ester-nanode + 0.1958 cholesterol-ester-ol + 0.138 cholesterol-ester-palm + 0.0001 cholesterol-ester-palmn + 0.0001 cholesterol-ester-penta + 0.0132 cholesterol-ester-stea + 0.0001 cholesterol-ester-tetraco + 0.0001 cholesterol-ester-trico + 0.0001 cholesterol-ester-tridec in the lysosome. MAR03537, no gene assigned.
- cholesterol-ester-10,13,16,19-docosa + H2O -> 10,13,16,19-docosatetraenoic acid + cholesterol + H+ in the lysosome. Steryl-ester acylhydrolase (EC 3.1.1.13), encoded by V3C99_014168.
- cholesterol-ester-10,13,16-docosa + H2O -> 10,13,16-docosatriynoic acid + cholesterol + H+ in the lysosome. Steryl-ester acylhydrolase (EC 3.1.1.13), encoded by V3C99_014168.
- cholesterol-ester-10-hepta + H2O -> (10Z)-heptadecenoic acid + cholesterol + H+ in the lysosome. Steryl-ester acylhydrolase (EC 3.1.1.13), encoded by V3C99_014168.
- cholesterol-ester-11,14,17-eico + H2O -> (11Z,14Z,17Z)-eicosatrienoic acid + cholesterol + H+ in the lysosome. Steryl-ester acylhydrolase (EC 3.1.1.13), encoded by V3C99_014168.
- cholesterol-ester-11,14-eicosa + H2O -> (11Z,14Z)-eicosadienoic acid + cholesterol + H+ in the lysosome. Steryl-ester acylhydrolase (EC 3.1.1.13), encoded by V3C99_014168.
- cholesterol-ester-11-docose + H2O -> cholesterol + cis-cetoleic acid + H+ in the lysosome. Steryl-ester acylhydrolase (EC 3.1.1.13), encoded by V3C99_014168.
- cholesterol-ester-11-eico + H2O -> cholesterol + cis-gondoic acid + H+ in the lysosome. Steryl-ester acylhydrolase (EC 3.1.1.13), encoded by V3C99_014168.
- cholesterol-ester-12,15,18,21-tetracosa + H2O -> 12,15,18,21-tetracosatetraenoic acid + cholesterol + H+ in the lysosome. Steryl-ester acylhydrolase (EC 3.1.1.13), encoded by V3C99_014168.
- cholesterol-ester-13,16,19-doco + H2O -> 13,16,19-docosatrienoic acid + cholesterol + H+ in the lysosome. Steryl-ester acylhydrolase (EC 3.1.1.13), encoded by V3C99_014168.
- cholesterol-ester-13,16-docosa + H2O -> (13Z,16Z)-docosadienoic acid + cholesterol + H+ in the lysosome. Steryl-ester acylhydrolase (EC 3.1.1.13), encoded by V3C99_014168.
- cholesterol-ester-13-docose + H2O -> cholesterol + cis-erucic acid + H+ in the lysosome. Steryl-ester acylhydrolase (EC 3.1.1.13), encoded by V3C99_014168.
- cholesterol-ester-13-eicose + H2O -> (13Z)-eicosenoic acid + cholesterol + H+ in the lysosome. Steryl-ester acylhydrolase (EC 3.1.1.13), encoded by V3C99_014168.
- cholesterol-ester-13-octade + H2O -> (13Z)-octadecenoic acid + cholesterol + H+ in the lysosome. Steryl-ester acylhydrolase (EC 3.1.1.13), encoded by V3C99_014168.
- cholesterol-ester-15-tetra + H2O -> cholesterol + H+ + nervonic acid in the lysosome. Steryl-ester acylhydrolase (EC 3.1.1.13), encoded by V3C99_014168.
- cholesterol-ester-4,7,10,13,16,19-doco + H2O -> cholesterol + DHA + H+ in the lysosome. Steryl-ester acylhydrolase (EC 3.1.1.13), encoded by V3C99_014168.
- cholesterol-ester-4,7,10,13,16-docosa + H2O -> (4Z,7Z,10Z,13Z,16Z)-DPA + cholesterol + H+ in the lysosome. Steryl-ester acylhydrolase (EC 3.1.1.13), encoded by V3C99_014168.
- cholesterol-ester-5,8,11,14,17-eico + H2O -> cholesterol + EPA + H+ in the lysosome. Steryl-ester acylhydrolase (EC 3.1.1.13), encoded by V3C99_014168.
- cholesterol-ester-5,8,11-eico + H2O -> cholesterol + H+ + mead acid in the lysosome. Steryl-ester acylhydrolase (EC 3.1.1.13), encoded by V3C99_014168.
- cholesterol-ester-5-tetra + H2O -> cholesterol + H+ + physeteric acid in the lysosome. Steryl-ester acylhydrolase (EC 3.1.1.13), encoded by V3C99_014168.
- cholesterol-ester-6,9,12,15,18,21-tetra + H2O -> (6Z,9Z,12Z,15Z,18Z,21Z)-THA + cholesterol + H+ in the lysosome. Steryl-ester acylhydrolase (EC 3.1.1.13), encoded by V3C99_014168.
- cholesterol-ester-6,9,12,15,18-tetraco + H2O -> (6Z,9Z,12Z,15Z,18Z)-TPA + cholesterol + H+ in the lysosome. Steryl-ester acylhydrolase (EC 3.1.1.13), encoded by V3C99_014168.
- cholesterol-ester-6,9,12,15-octa + H2O -> cholesterol + H+ + stearidonic acid in the lysosome. Steryl-ester acylhydrolase (EC 3.1.1.13), encoded by V3C99_014168.
- cholesterol-ester-6,9-octa + H2O -> (6Z,9Z)-octadecadienoic acid + cholesterol + H+ in the lysosome. Steryl-ester acylhydrolase (EC 3.1.1.13), encoded by V3C99_014168.
- cholesterol-ester-7,10,13,16,19-docosa + H2O -> cholesterol + DPA + H+ in the lysosome. Steryl-ester acylhydrolase (EC 3.1.1.13), encoded by V3C99_014168.
- cholesterol-ester-7,10,13,16-docosa + H2O -> adrenic acid + cholesterol + H+ in the lysosome. Steryl-ester acylhydrolase (EC 3.1.1.13), encoded by V3C99_014168.
- cholesterol-ester-7-hexa + H2O -> 7-palmitoleic acid + cholesterol + H+ in the lysosome. Steryl-ester acylhydrolase (EC 3.1.1.13), encoded by V3C99_014168.
- cholesterol-ester-7-octade + H2O -> (7Z)-octadecenoic acid + cholesterol + H+ in the lysosome. Steryl-ester acylhydrolase (EC 3.1.1.13), encoded by V3C99_014168.
- cholesterol-ester-7-tetrade + H2O -> (7Z)-tetradecenoic acid + cholesterol + H+ in the lysosome. Steryl-ester acylhydrolase (EC 3.1.1.13), encoded by V3C99_014168.
- cholesterol-ester-8,11,14,17-eico + H2O -> cholesterol + H+ + omega-3-arachidonic acid in the lysosome. Steryl-ester acylhydrolase (EC 3.1.1.13), encoded by V3C99_014168.
- cholesterol-ester-8,11-eico + H2O -> 8,11-eicosadienoic acid + cholesterol + H+ in the lysosome. Steryl-ester acylhydrolase (EC 3.1.1.13), encoded by V3C99_014168.
- cholesterol-ester-9,12,15,18,21-tetra + H2O -> (9Z,12Z,15Z,18Z,21Z)-TPA + cholesterol + H+ in the lysosome. Steryl-ester acylhydrolase (EC 3.1.1.13), encoded by V3C99_014168.
- cholesterol-ester-9,12,15,18-tetraco + H2O -> (9Z,12Z,15Z,18Z)-TTA + cholesterol + H+ in the lysosome. Steryl-ester acylhydrolase (EC 3.1.1.13), encoded by V3C99_014168.
- cholesterol-ester-9-eicose + H2O -> 9-eicosenoic acid + cholesterol + H+ in the lysosome. Steryl-ester acylhydrolase (EC 3.1.1.13), encoded by V3C99_014168.
- cholesterol-ester-9-heptade + H2O -> 9-heptadecylenic acid + cholesterol + H+ in the lysosome. Steryl-ester acylhydrolase (EC 3.1.1.13), encoded by V3C99_014168.
- cholesterol-ester-9-octa + H2O -> cholesterol + elaidate + H+ in the lysosome. Steryl-ester acylhydrolase (EC 3.1.1.13), encoded by V3C99_014168.
- cholesterol-ester-9-tetrade + H2O -> (9E)-tetradecenoic acid + cholesterol + H+ in the lysosome. Steryl-ester acylhydrolase (EC 3.1.1.13), encoded by V3C99_014168.
- cholesterol-ester-arach + H2O -> arachidonate + cholesterol + H+ in the lysosome. Steryl-ester acylhydrolase (EC 3.1.1.13), encoded by V3C99_014168. PMID 11230747, 8112342.
- cholesterol-ester-cis-vac + H2O -> cholesterol + cis-vaccenic acid + H+ in the lysosome. Steryl-ester acylhydrolase (EC 3.1.1.13), encoded by V3C99_014168.
- cholesterol-ester-dihomo-gamma + H2O -> cholesterol + dihomo-gamma-linolenate + H+ in the lysosome. Steryl-ester acylhydrolase (EC 3.1.1.13), encoded by V3C99_014168.
- cholesterol-ester-docosa + H2O -> behenic acid + cholesterol + H+ in the lysosome. Steryl-ester acylhydrolase (EC 3.1.1.13), encoded by V3C99_014168.
- cholesterol-ester-eico + H2O -> cholesterol + eicosanoate + H+ in the lysosome. Steryl-ester acylhydrolase (EC 3.1.1.13), encoded by V3C99_014168.
- cholesterol-ester-gamma-lin + H2O -> cholesterol + gamma-linolenate + H+ in the lysosome. Steryl-ester acylhydrolase (EC 3.1.1.13), encoded by V3C99_014168.
- cholesterol-ester-heneico + H2O -> cholesterol + H+ + heneicosanoic acid in the lysosome. Steryl-ester acylhydrolase (EC 3.1.1.13), encoded by V3C99_014168.
- cholesterol-ester-hepta + H2O -> cholesterol + H+ + margaric acid in the lysosome. Steryl-ester acylhydrolase (EC 3.1.1.13), encoded by V3C99_014168.
- cholesterol-ester-hexacosa + H2O -> cerotic acid + cholesterol + H+ in the lysosome. Steryl-ester acylhydrolase (EC 3.1.1.13), encoded by V3C99_014168.
- cholesterol-ester-hexecose + H2O -> cholesterol + H+ + ximenic acid in the lysosome. Steryl-ester acylhydrolase (EC 3.1.1.13), encoded by V3C99_014168.
- cholesterol-ester-laur + H2O -> cholesterol + H+ + lauric acid in the lysosome. Steryl-ester acylhydrolase (EC 3.1.1.13), encoded by V3C99_014168.
- cholesterol-ester-lin + H2O -> cholesterol + H+ + linoleate in the lysosome. Steryl-ester acylhydrolase (EC 3.1.1.13), encoded by V3C99_014168. PMID 11230747, 8112342.
- cholesterol-ester-linolen + H2O -> cholesterol + H+ + linolenate in the lysosome. Steryl-ester acylhydrolase (EC 3.1.1.13), encoded by V3C99_014168.
- cholesterol-ester-myrist + H2O -> cholesterol + H+ + myristic acid in the lysosome. Steryl-ester acylhydrolase (EC 3.1.1.13), encoded by V3C99_014168.
- cholesterol-ester plasma pool <-> 0.0001 cholesterol-ester-10,13,16,19-docosa + 0.0001 cholesterol-ester-10,13,16-docosa + 0.0001 cholesterol-ester-10-hepta + 0.0001 cholesterol-ester-11,14,17-eico + 0.0001 cholesterol-ester-11,14-eicosa + 0.0001 cholesterol-ester-11-docose + 0.0001 cholesterol-ester-11-eico + 0.0001 cholesterol-ester-12,15,18,21-tetracosa + 0.0001 cholesterol-ester-13,16,19-doco + 0.0001 cholesterol-ester-13,16-docosa + 0.0001 cholesterol-ester-13-docose + 0.0001 cholesterol-ester-13-eicose + 0.0001 cholesterol-ester-13-octade + 0.0001 cholesterol-ester-15-tetra + 0.0041 cholesterol-ester-4,7,10,13,16,19-doco + 0.0001 cholesterol-ester-4,7,10,13,16-docosa + 0.0071 cholesterol-ester-5,8,11,14,17-eico + 0.0001 cholesterol-ester-5,8,11-eico + 0.0001 cholesterol-ester-5-tetra + 0.0001 cholesterol-ester-6,9,12,15,18,21-tetra + 0.0001 cholesterol-ester-6,9,12,15,18-tetraco + 0.0001 cholesterol-ester-6,9,12,15-octa + 0.0001 cholesterol-ester-6,9-octa + 0.0001 cholesterol-ester-7,10,13,16,19-docosa + 0.0001 cholesterol-ester-7,10,13,16-docosa + 0.0406 cholesterol-ester-7-hexa + 0.0001 cholesterol-ester-7-octade + 0.0001 cholesterol-ester-7-tetrade + 0.0001 cholesterol-ester-8,11,14,17-eico + 0.0001 cholesterol-ester-8,11-eico + 0.0001 cholesterol-ester-9,12,15,18,21-tetra + 0.0001 cholesterol-ester-9,12,15,18-tetraco + 0.0001 cholesterol-ester-9-eicose + 0.0001 cholesterol-ester-9-heptade + 0.0001 cholesterol-ester-9-octa + 0.0001 cholesterol-ester-9-tetrade + 0.0518 cholesterol-ester-arach + 0.0001 cholesterol-ester-cis-vac + 0.005 cholesterol-ester-dihomo-gamma + 0.0001 cholesterol-ester-docosa + 0.0001 cholesterol-ester-eico + 0.0001 cholesterol-ester-gamma-lin + 0.0001 cholesterol-ester-heneico + 0.0001 cholesterol-ester-hepta + 0.0001 cholesterol-ester-hexacosa + 0.0001 cholesterol-ester-hexecose + 0.0001 cholesterol-ester-laur + 0.5254 cholesterol-ester-lin + 0.0061 cholesterol-ester-linolen + 0.0081 cholesterol-ester-myrist + 0.0001 cholesterol-ester-nanode + 0.1958 cholesterol-ester-ol + 0.138 cholesterol-ester-palm + 0.0001 cholesterol-ester-palmn + 0.0001 cholesterol-ester-penta + 0.0132 cholesterol-ester-stea + 0.0001 cholesterol-ester-tetraco + 0.0001 cholesterol-ester-trico + 0.0001 cholesterol-ester-tridec in the endoplasmic reticulum. MAR03622, no gene assigned.
- cholesterol-ester-10,13,16,19-docosa + H2O -> 10,13,16,19-docosatetraenoic acid + cholesterol + H+ in the endoplasmic reticulum. Steryl-ester acylhydrolase (EC 3.1.1.13), encoded by V3C99_014168.
- cholesterol + lauroyl-CoA -> cholesterol-ester-laur + CoA in the endoplasmic reticulum. Acyl-CoA:cholesterol O-acyltransferase (EC 2.3.1.26), encoded by V3C99_004758.
- cholesterol-ester-laur + H2O -> cholesterol + H+ + lauric acid in the endoplasmic reticulum. Steryl-ester acylhydrolase (EC 3.1.1.13), encoded by V3C99_014168.
- cholesterol + tridecanoyl-CoA -> cholesterol-ester-tridec + CoA in the endoplasmic reticulum. Acyl-CoA:cholesterol O-acyltransferase (EC 2.3.1.26), encoded by V3C99_004758.
- cholesterol-ester-tridec + H2O -> cholesterol + H+ + tridecylic acid in the endoplasmic reticulum. Steryl-ester acylhydrolase (EC 3.1.1.13), encoded by V3C99_014168.
- cholesterol + myristoyl-CoA -> cholesterol-ester-myrist + CoA in the endoplasmic reticulum. Acyl-CoA:cholesterol O-acyltransferase (EC 2.3.1.26), encoded by V3C99_004758.
- cholesterol-ester-myrist + H2O -> cholesterol + H+ + myristic acid in the endoplasmic reticulum. Steryl-ester acylhydrolase (EC 3.1.1.13), encoded by V3C99_014168.
- (9E)-tetradecenoyl-CoA + cholesterol -> cholesterol-ester-9-tetrade + CoA in the endoplasmic reticulum. Acyl-CoA:cholesterol O-acyltransferase (EC 2.3.1.26), encoded by V3C99_004758.
- cholesterol-ester-9-tetrade + H2O -> (9E)-tetradecenoic acid + cholesterol + H+ in the endoplasmic reticulum. Steryl-ester acylhydrolase (EC 3.1.1.13), encoded by V3C99_014168.
- (7Z)-tetradecenoyl-CoA + cholesterol -> cholesterol-ester-7-tetrade + CoA in the endoplasmic reticulum. Acyl-CoA:cholesterol O-acyltransferase (EC 2.3.1.26), encoded by V3C99_004758.
- cholesterol-ester-7-tetrade + H2O -> (7Z)-tetradecenoic acid + cholesterol + H+ in the endoplasmic reticulum. Steryl-ester acylhydrolase (EC 3.1.1.13), encoded by V3C99_014168.
- 5-tetradecenoyl-CoA + cholesterol -> cholesterol-ester-5-tetra + CoA in the endoplasmic reticulum. Acyl-CoA:cholesterol O-acyltransferase (EC 2.3.1.26), encoded by V3C99_004758.
- cholesterol-ester-5-tetra + H2O -> cholesterol + H+ + physeteric acid in the endoplasmic reticulum. Steryl-ester acylhydrolase (EC 3.1.1.13), encoded by V3C99_014168.
- cholesterol + pentadecanoyl-CoA -> cholesterol-ester-penta + CoA in the endoplasmic reticulum. Acyl-CoA:cholesterol O-acyltransferase (EC 2.3.1.26), encoded by V3C99_004758.
- cholesterol-ester-penta + H2O -> cholesterol + H+ + pentadecylic acid in the endoplasmic reticulum. Steryl-ester acylhydrolase (EC 3.1.1.13), encoded by V3C99_014168.
- cholesterol + palmitoyl-CoA -> cholesterol-ester-palm + CoA in the endoplasmic reticulum. Acyl-CoA:cholesterol O-acyltransferase (EC 2.3.1.26), encoded by V3C99_004758. PMID 2760547, 7822296, 9242919.
- cholesterol-ester-palm + H2O -> cholesterol + H+ + palmitate in the endoplasmic reticulum. Steryl-ester acylhydrolase (EC 3.1.1.13), encoded by V3C99_014168. PMID 11230747, 8112342.
- 7-hexadecenoyl-CoA + cholesterol -> cholesterol-ester-7-hexa + CoA in the endoplasmic reticulum. Acyl-CoA:cholesterol O-acyltransferase (EC 2.3.1.26), encoded by V3C99_004758.
- cholesterol-ester-7-hexa + H2O -> 7-palmitoleic acid + cholesterol + H+ in the endoplasmic reticulum. Steryl-ester acylhydrolase (EC 3.1.1.13), encoded by V3C99_014168.
- cholesterol + palmitoleoyl-CoA -> cholesterol-ester-palmn + CoA in the endoplasmic reticulum. Acyl-CoA:cholesterol O-acyltransferase (EC 2.3.1.26), encoded by V3C99_004758. PMID 2760547, 7822296, 9242919.
- cholesterol-ester-palmn + H2O -> cholesterol + H+ + palmitolate in the endoplasmic reticulum. Steryl-ester acylhydrolase (EC 3.1.1.13), encoded by V3C99_014168. PMID 11230747, 8112342.
- cholesterol + heptadecanoyl-CoA -> cholesterol-ester-hepta + CoA in the endoplasmic reticulum. Acyl-CoA:cholesterol O-acyltransferase (EC 2.3.1.26), encoded by V3C99_004758.
- cholesterol-ester-hepta + H2O -> cholesterol + H+ + margaric acid in the endoplasmic reticulum. Steryl-ester acylhydrolase (EC 3.1.1.13), encoded by V3C99_014168.
- (10Z)-heptadecenoyl-CoA + cholesterol -> cholesterol-ester-10-hepta + CoA in the endoplasmic reticulum. Acyl-CoA:cholesterol O-acyltransferase (EC 2.3.1.26), encoded by V3C99_004758.
- cholesterol-ester-10-hepta + H2O -> (10Z)-heptadecenoic acid + cholesterol + H+ in the endoplasmic reticulum. Steryl-ester acylhydrolase (EC 3.1.1.13), encoded by V3C99_014168.
- 9-heptadecenoyl-CoA + cholesterol -> cholesterol-ester-9-heptade + CoA in the endoplasmic reticulum. Acyl-CoA:cholesterol O-acyltransferase (EC 2.3.1.26), encoded by V3C99_004758.
- cholesterol-ester-9-heptade + H2O -> 9-heptadecylenic acid + cholesterol + H+ in the endoplasmic reticulum. Steryl-ester acylhydrolase (EC 3.1.1.13), encoded by V3C99_014168.
- cholesterol + stearoyl-CoA -> cholesterol-ester-stea + CoA in the endoplasmic reticulum. Acyl-CoA:cholesterol O-acyltransferase (EC 2.3.1.26), encoded by V3C99_004758. PMID 2760547, 7822296, 9242919.
- cholesterol-ester-stea + H2O -> cholesterol + H+ + stearate in the endoplasmic reticulum. Steryl-ester acylhydrolase (EC 3.1.1.13), encoded by V3C99_014168. PMID 11230747, 8112342.
- (13Z)-octadecenoyl-CoA + cholesterol -> cholesterol-ester-13-octade + CoA in the endoplasmic reticulum. Acyl-CoA:cholesterol O-acyltransferase (EC 2.3.1.26), encoded by V3C99_004758.
- cholesterol-ester-13-octade + H2O -> (13Z)-octadecenoic acid + cholesterol + H+ in the endoplasmic reticulum. Steryl-ester acylhydrolase (EC 3.1.1.13), encoded by V3C99_014168.
- cholesterol + cis-vaccenoyl-CoA -> cholesterol-ester-cis-vac + CoA in the endoplasmic reticulum. Acyl-CoA:cholesterol O-acyltransferase (EC 2.3.1.26), encoded by V3C99_004758.
- cholesterol-ester-cis-vac + H2O -> cholesterol + cis-vaccenic acid + H+ in the endoplasmic reticulum. Steryl-ester acylhydrolase (EC 3.1.1.13), encoded by V3C99_014168.
- cholesterol + oleoyl-CoA -> cholesterol-ester-ol + CoA in the endoplasmic reticulum. Acyl-CoA:cholesterol O-acyltransferase (EC 2.3.1.26), encoded by V3C99_004758. PMID 2760547, 7822296, 9242919.
- cholesterol-ester-ol + H2O -> cholesterol + H+ + oleate in the endoplasmic reticulum. Steryl-ester acylhydrolase (EC 3.1.1.13), encoded by V3C99_014168. PMID 11230747, 8112342.
- (9E)-octadecenoyl-CoA + cholesterol -> cholesterol-ester-9-octa + CoA in the endoplasmic reticulum. Acyl-CoA:cholesterol O-acyltransferase (EC 2.3.1.26), encoded by V3C99_004758.
- cholesterol-ester-9-octa + H2O -> cholesterol + elaidate + H+ in the endoplasmic reticulum. Steryl-ester acylhydrolase (EC 3.1.1.13), encoded by V3C99_014168.
- (7Z)-octadecenoyl-CoA + cholesterol -> cholesterol-ester-7-octade + CoA in the endoplasmic reticulum. Acyl-CoA:cholesterol O-acyltransferase (EC 2.3.1.26), encoded by V3C99_004758.
- cholesterol-ester-7-octade + H2O -> (7Z)-octadecenoic acid + cholesterol + H+ in the endoplasmic reticulum. Steryl-ester acylhydrolase (EC 3.1.1.13), encoded by V3C99_014168.
- (6Z,9Z)-octadecadienoyl-CoA + cholesterol -> cholesterol-ester-6,9-octa + CoA in the endoplasmic reticulum. Acyl-CoA:cholesterol O-acyltransferase (EC 2.3.1.26), encoded by V3C99_004758.
- cholesterol-ester-6,9-octa + H2O -> (6Z,9Z)-octadecadienoic acid + cholesterol + H+ in the endoplasmic reticulum. Steryl-ester acylhydrolase (EC 3.1.1.13), encoded by V3C99_014168.
- cholesterol + nonadecanoyl-CoA -> cholesterol-ester-nanode + CoA in the endoplasmic reticulum. Acyl-CoA:cholesterol O-acyltransferase (EC 2.3.1.26), encoded by V3C99_004758.
- cholesterol-ester-nanode + H2O -> cholesterol + H+ + nonadecylic acid in the endoplasmic reticulum. Steryl-ester acylhydrolase (EC 3.1.1.13), encoded by V3C99_014168.
- cholesterol + eicosanoyl-CoA -> cholesterol-ester-eico + CoA in the endoplasmic reticulum. Acyl-CoA:cholesterol O-acyltransferase (EC 2.3.1.26), encoded by V3C99_004758.
- cholesterol-ester-eico + H2O -> cholesterol + eicosanoate + H+ in the endoplasmic reticulum. Steryl-ester acylhydrolase (EC 3.1.1.13), encoded by V3C99_014168.
- (13Z)-eicosenoyl-CoA + cholesterol -> cholesterol-ester-13-eicose + CoA in the endoplasmic reticulum. Acyl-CoA:cholesterol O-acyltransferase (EC 2.3.1.26), encoded by V3C99_004758.
- cholesterol-ester-13-eicose + H2O -> (13Z)-eicosenoic acid + cholesterol + H+ in the endoplasmic reticulum. Steryl-ester acylhydrolase (EC 3.1.1.13), encoded by V3C99_014168.
- (11Z)-eicosenoyl-CoA + cholesterol -> cholesterol-ester-11-eico + CoA in the endoplasmic reticulum. Acyl-CoA:cholesterol O-acyltransferase (EC 2.3.1.26), encoded by V3C99_004758.
- cholesterol-ester-11-eico + H2O -> cholesterol + cis-gondoic acid + H+ in the endoplasmic reticulum. Steryl-ester acylhydrolase (EC 3.1.1.13), encoded by V3C99_014168.
- 9-eicosenoyl-CoA + cholesterol -> cholesterol-ester-9-eicose + CoA in the endoplasmic reticulum. Acyl-CoA:cholesterol O-acyltransferase (EC 2.3.1.26), encoded by V3C99_004758.
- cholesterol-ester-9-eicose + H2O -> 9-eicosenoic acid + cholesterol + H+ in the endoplasmic reticulum. Steryl-ester acylhydrolase (EC 3.1.1.13), encoded by V3C99_014168.
- (8Z,11Z)-eicosadienoyl-CoA + cholesterol -> cholesterol-ester-8,11-eico + CoA in the endoplasmic reticulum. Acyl-CoA:cholesterol O-acyltransferase (EC 2.3.1.26), encoded by V3C99_004758.
- cholesterol-ester-8,11-eico + H2O -> 8,11-eicosadienoic acid + cholesterol + H+ in the endoplasmic reticulum. Steryl-ester acylhydrolase (EC 3.1.1.13), encoded by V3C99_014168.
- (5Z,8Z,11Z)-eicosatrienoyl-CoA + cholesterol -> cholesterol-ester-5,8,11-eico + CoA in the endoplasmic reticulum. Acyl-CoA:cholesterol O-acyltransferase (EC 2.3.1.26), encoded by V3C99_004758.
- cholesterol-ester-5,8,11-eico + H2O -> cholesterol + H+ + mead acid in the endoplasmic reticulum. Steryl-ester acylhydrolase (EC 3.1.1.13), encoded by V3C99_014168.
- cholesterol + heneicosanoyl-CoA -> cholesterol-ester-heneico + CoA in the endoplasmic reticulum. Acyl-CoA:cholesterol O-acyltransferase (EC 2.3.1.26), encoded by V3C99_004758.
- cholesterol-ester-heneico + H2O -> cholesterol + H+ + heneicosanoic acid in the endoplasmic reticulum. Steryl-ester acylhydrolase (EC 3.1.1.13), encoded by V3C99_014168.
- cholesterol + docosanoyl-CoA -> cholesterol-ester-docosa + CoA in the endoplasmic reticulum. Acyl-CoA:cholesterol O-acyltransferase (EC 2.3.1.26), encoded by V3C99_004758.
- cholesterol-ester-docosa + H2O -> behenic acid + cholesterol + H+ in the endoplasmic reticulum. Steryl-ester acylhydrolase (EC 3.1.1.13), encoded by V3C99_014168.
- (13Z)-docosenoyl-CoA + cholesterol -> cholesterol-ester-13-docose + CoA in the endoplasmic reticulum. Acyl-CoA:cholesterol O-acyltransferase (EC 2.3.1.26), encoded by V3C99_004758.
- cholesterol-ester-13-docose + H2O -> cholesterol + cis-erucic acid + H+ in the endoplasmic reticulum. Steryl-ester acylhydrolase (EC 3.1.1.13), encoded by V3C99_014168.
- (11Z)-docosenoyl-CoA + cholesterol -> cholesterol-ester-11-docose + CoA in the endoplasmic reticulum. Acyl-CoA:cholesterol O-acyltransferase (EC 2.3.1.26), encoded by V3C99_004758.
- cholesterol-ester-11-docose + H2O -> cholesterol + cis-cetoleic acid + H+ in the endoplasmic reticulum. Steryl-ester acylhydrolase (EC 3.1.1.13), encoded by V3C99_014168.
- cholesterol + tricosanoyl-CoA -> cholesterol-ester-trico + CoA in the endoplasmic reticulum. Acyl-CoA:cholesterol O-acyltransferase (EC 2.3.1.26), encoded by V3C99_004758.
- cholesterol-ester-trico + H2O -> cholesterol + H+ + tricosanoic acid in the endoplasmic reticulum. Steryl-ester acylhydrolase (EC 3.1.1.13), encoded by V3C99_014168.
- cholesterol + tetracosanoyl-CoA -> cholesterol-ester-tetraco + CoA in the endoplasmic reticulum. Acyl-CoA:cholesterol O-acyltransferase (EC 2.3.1.26), encoded by V3C99_004758.
- cholesterol-ester-tetraco + H2O -> cholesterol + H+ + lignocerate in the endoplasmic reticulum. Steryl-ester acylhydrolase (EC 3.1.1.13), encoded by V3C99_014168.
- (15Z)-tetracosenoyl-CoA + cholesterol -> cholesterol-ester-15-tetra + CoA in the endoplasmic reticulum. Acyl-CoA:cholesterol O-acyltransferase (EC 2.3.1.26), encoded by V3C99_004758.
- cholesterol-ester-15-tetra + H2O -> cholesterol + H+ + nervonic acid in the endoplasmic reticulum. Steryl-ester acylhydrolase (EC 3.1.1.13), encoded by V3C99_014168.
- cholesterol + hexacosanoyl-CoA -> cholesterol-ester-hexacosa + CoA in the endoplasmic reticulum. Acyl-CoA:cholesterol O-acyltransferase (EC 2.3.1.26), encoded by V3C99_004758.
- cholesterol-ester-hexacosa + H2O -> cerotic acid + cholesterol + H+ in the endoplasmic reticulum. Steryl-ester acylhydrolase (EC 3.1.1.13), encoded by V3C99_014168.
- cholesterol + hexacosenoyl-CoA -> cholesterol-ester-hexecose + CoA in the endoplasmic reticulum. Acyl-CoA:cholesterol O-acyltransferase (EC 2.3.1.26), encoded by V3C99_004758.
- cholesterol-ester-hexecose + H2O -> cholesterol + H+ + ximenic acid in the endoplasmic reticulum. Steryl-ester acylhydrolase (EC 3.1.1.13), encoded by V3C99_014168.
- cholesterol + linolenoyl-CoA -> cholesterol-ester-linolen + CoA in the endoplasmic reticulum. Acyl-CoA:cholesterol O-acyltransferase (EC 2.3.1.26), encoded by V3C99_004758. PMID 2760547, 7822296, 9242919.
- cholesterol-ester-linolen + H2O -> cholesterol + H+ + linolenate in the endoplasmic reticulum. Steryl-ester acylhydrolase (EC 3.1.1.13), encoded by V3C99_014168. PMID 11230747, 8112342.
- (6Z,9Z,12Z,15Z)-octadecatetraenoyl-CoA + cholesterol -> cholesterol-ester-6,9,12,15-octa + CoA in the endoplasmic reticulum. Acyl-CoA:cholesterol O-acyltransferase (EC 2.3.1.26), encoded by V3C99_004758.
- cholesterol-ester-6,9,12,15-octa + H2O -> cholesterol + H+ + stearidonic acid in the endoplasmic reticulum. Steryl-ester acylhydrolase (EC 3.1.1.13), encoded by V3C99_014168.
- (8Z,11Z,14Z,17Z)-eicosatetraenoyl-CoA + cholesterol -> cholesterol-ester-8,11,14,17-eico + CoA in the endoplasmic reticulum. Acyl-CoA:cholesterol O-acyltransferase (EC 2.3.1.26), encoded by V3C99_004758.
- cholesterol-ester-8,11,14,17-eico + H2O -> cholesterol + H+ + omega-3-arachidonic acid in the endoplasmic reticulum. Steryl-ester acylhydrolase (EC 3.1.1.13), encoded by V3C99_014168.
- (5Z,8Z,11Z,14Z,17Z)-eicosapentaenoyl-CoA + cholesterol -> cholesterol-ester-5,8,11,14,17-eico + CoA in the endoplasmic reticulum. Acyl-CoA:cholesterol O-acyltransferase (EC 2.3.1.26), encoded by V3C99_004758.
- cholesterol-ester-5,8,11,14,17-eico + H2O -> cholesterol + EPA + H+ in the endoplasmic reticulum. Steryl-ester acylhydrolase (EC 3.1.1.13), encoded by V3C99_014168.
- (7Z,10Z,13Z,16Z,19Z)-docosapentaenoyl-CoA + cholesterol -> cholesterol-ester-7,10,13,16,19-docosa + CoA in the endoplasmic reticulum. Acyl-CoA:cholesterol O-acyltransferase (EC 2.3.1.26), encoded by V3C99_004758.
- cholesterol-ester-7,10,13,16,19-docosa + H2O -> cholesterol + DPA + H+ in the endoplasmic reticulum. Steryl-ester acylhydrolase (EC 3.1.1.13), encoded by V3C99_014168.
- (9Z,12Z,15Z,18Z,21Z)-tetracosapentaenoyl-CoA + cholesterol -> cholesterol-ester-9,12,15,18,21-tetra + CoA in the endoplasmic reticulum. Acyl-CoA:cholesterol O-acyltransferase (EC 2.3.1.26), encoded by V3C99_004758.
- cholesterol-ester-9,12,15,18,21-tetra + H2O -> (9Z,12Z,15Z,18Z,21Z)-TPA + cholesterol + H+ in the endoplasmic reticulum. Steryl-ester acylhydrolase (EC 3.1.1.13), encoded by V3C99_014168.
- (6Z,9Z,12Z,15Z,18Z,21Z)-tetracosahexaenoyl-CoA + cholesterol -> cholesterol-ester-6,9,12,15,18,21-tetra + CoA in the endoplasmic reticulum. Acyl-CoA:cholesterol O-acyltransferase (EC 2.3.1.26), encoded by V3C99_004758.
- cholesterol-ester-6,9,12,15,18,21-tetra + H2O -> (6Z,9Z,12Z,15Z,18Z,21Z)-THA + cholesterol + H+ in the endoplasmic reticulum. Steryl-ester acylhydrolase (EC 3.1.1.13), encoded by V3C99_014168.
- (4Z,7Z,10Z,13Z,16Z,19Z)-docosahexaenoyl-CoA + cholesterol -> cholesterol-ester-4,7,10,13,16,19-doco + CoA in the endoplasmic reticulum. Acyl-CoA:cholesterol O-acyltransferase (EC 2.3.1.26), encoded by V3C99_004758.
- cholesterol-ester-4,7,10,13,16,19-doco + H2O -> cholesterol + DHA + H+ in the endoplasmic reticulum. Steryl-ester acylhydrolase (EC 3.1.1.13), encoded by V3C99_014168.
- (11Z,14Z,17Z)-eicosatrienoyl-CoA + cholesterol -> cholesterol-ester-11,14,17-eico + CoA in the endoplasmic reticulum. Acyl-CoA:cholesterol O-acyltransferase (EC 2.3.1.26), encoded by V3C99_004758.
- cholesterol-ester-11,14,17-eico + H2O -> (11Z,14Z,17Z)-eicosatrienoic acid + cholesterol + H+ in the endoplasmic reticulum. Steryl-ester acylhydrolase (EC 3.1.1.13), encoded by V3C99_014168.
- 13,16,19-docosatrienoyl-CoA + cholesterol -> cholesterol-ester-13,16,19-doco + CoA in the endoplasmic reticulum. Acyl-CoA:cholesterol O-acyltransferase (EC 2.3.1.26), encoded by V3C99_004758.
- cholesterol-ester-13,16,19-doco + H2O -> 13,16,19-docosatrienoic acid + cholesterol + H+ in the endoplasmic reticulum. Steryl-ester acylhydrolase (EC 3.1.1.13), encoded by V3C99_014168.
- 10,13,16,19-docosatetraenoyl-CoA + cholesterol -> cholesterol-ester-10,13,16,19-docosa + CoA in the endoplasmic reticulum. Acyl-CoA:cholesterol O-acyltransferase (EC 2.3.1.26), encoded by V3C99_004758.
- 12,15,18,21-tetracosatetraenoyl-CoA + cholesterol -> cholesterol-ester-12,15,18,21-tetracosa + CoA in the endoplasmic reticulum. Acyl-CoA:cholesterol O-acyltransferase (EC 2.3.1.26), encoded by V3C99_004758.
- cholesterol-ester-12,15,18,21-tetracosa + H2O -> 12,15,18,21-tetracosatetraenoic acid + cholesterol + H+ in the endoplasmic reticulum. Steryl-ester acylhydrolase (EC 3.1.1.13), encoded by V3C99_014168.
- cholesterol + linoleoyl-CoA -> cholesterol-ester-lin + CoA in the endoplasmic reticulum. Acyl-CoA:cholesterol O-acyltransferase (EC 2.3.1.26), encoded by V3C99_004758. PMID 2760547, 7822296, 9242919.
- cholesterol-ester-lin + H2O -> cholesterol + H+ + linoleate in the endoplasmic reticulum. Steryl-ester acylhydrolase (EC 3.1.1.13), encoded by V3C99_014168. PMID 11230747, 8112342.
- cholesterol + gamma-linolenoyl-CoA -> cholesterol-ester-gamma-lin + CoA in the endoplasmic reticulum. Acyl-CoA:cholesterol O-acyltransferase (EC 2.3.1.26), encoded by V3C99_004758. PMID 2760547, 7822296, 9242919.
- cholesterol-ester-gamma-lin + H2O -> cholesterol + gamma-linolenate + H+ in the endoplasmic reticulum. Steryl-ester acylhydrolase (EC 3.1.1.13), encoded by V3C99_014168. PMID 11230747, 8112342.
- cholesterol + dihomo-gamma-linolenoyl-CoA -> cholesterol-ester-dihomo-gamma + CoA in the endoplasmic reticulum. Acyl-CoA:cholesterol O-acyltransferase (EC 2.3.1.26), encoded by V3C99_004758.
- cholesterol-ester-dihomo-gamma + H2O -> cholesterol + dihomo-gamma-linolenate + H+ in the endoplasmic reticulum. Steryl-ester acylhydrolase (EC 3.1.1.13), encoded by V3C99_014168.
- arachidonyl-CoA + cholesterol -> cholesterol-ester-arach + CoA in the endoplasmic reticulum. Acyl-CoA:cholesterol O-acyltransferase (EC 2.3.1.26), encoded by V3C99_004758. PMID 2760547, 7822296, 9242919.
- cholesterol-ester-arach + H2O -> arachidonate + cholesterol + H+ in the endoplasmic reticulum. Steryl-ester acylhydrolase (EC 3.1.1.13), encoded by V3C99_014168. PMID 11230747, 8112342.
- (7Z,10Z,13Z,16Z)-docosatetraenoyl-CoA + cholesterol -> cholesterol-ester-7,10,13,16-docosa + CoA in the endoplasmic reticulum. Acyl-CoA:cholesterol O-acyltransferase (EC 2.3.1.26), encoded by V3C99_004758.
- cholesterol-ester-7,10,13,16-docosa + H2O -> adrenic acid + cholesterol + H+ in the endoplasmic reticulum. Steryl-ester acylhydrolase (EC 3.1.1.13), encoded by V3C99_014168.
- (9Z,12Z,15Z,18Z)-tetracosatetraenoyl-CoA + cholesterol -> cholesterol-ester-9,12,15,18-tetraco + CoA in the endoplasmic reticulum. Acyl-CoA:cholesterol O-acyltransferase (EC 2.3.1.26), encoded by V3C99_004758.
- cholesterol-ester-9,12,15,18-tetraco + H2O -> (9Z,12Z,15Z,18Z)-TTA + cholesterol + H+ in the endoplasmic reticulum. Steryl-ester acylhydrolase (EC 3.1.1.13), encoded by V3C99_014168.
- (6Z,9Z,12Z,15Z,18Z)-tetracosapentaenoyl-CoA + cholesterol -> cholesterol-ester-6,9,12,15,18-tetraco + CoA in the endoplasmic reticulum. Acyl-CoA:cholesterol O-acyltransferase (EC 2.3.1.26), encoded by V3C99_004758.
- cholesterol-ester-6,9,12,15,18-tetraco + H2O -> (6Z,9Z,12Z,15Z,18Z)-TPA + cholesterol + H+ in the endoplasmic reticulum. Steryl-ester acylhydrolase (EC 3.1.1.13), encoded by V3C99_014168.
- (4Z,7Z,10Z,13Z,16Z)-docosapentaenoyl-CoA + cholesterol -> cholesterol-ester-4,7,10,13,16-docosa + CoA in the endoplasmic reticulum. Acyl-CoA:cholesterol O-acyltransferase (EC 2.3.1.26), encoded by V3C99_004758.
- cholesterol-ester-4,7,10,13,16-docosa + H2O -> (4Z,7Z,10Z,13Z,16Z)-DPA + cholesterol + H+ in the endoplasmic reticulum. Steryl-ester acylhydrolase (EC 3.1.1.13), encoded by V3C99_014168.
- (11Z,14Z)-eicosadienoyl-CoA + cholesterol -> cholesterol-ester-11,14-eicosa + CoA in the endoplasmic reticulum. Acyl-CoA:cholesterol O-acyltransferase (EC 2.3.1.26), encoded by V3C99_004758.
- cholesterol-ester-11,14-eicosa + H2O -> (11Z,14Z)-eicosadienoic acid + cholesterol + H+ in the endoplasmic reticulum. Steryl-ester acylhydrolase (EC 3.1.1.13), encoded by V3C99_014168.
- (13Z,16Z)-docosadienoyl-CoA + cholesterol -> cholesterol-ester-13,16-docosa + CoA in the endoplasmic reticulum. Acyl-CoA:cholesterol O-acyltransferase (EC 2.3.1.26), encoded by V3C99_004758.
- cholesterol-ester-13,16-docosa + H2O -> (13Z,16Z)-docosadienoic acid + cholesterol + H+ in the endoplasmic reticulum. Steryl-ester acylhydrolase (EC 3.1.1.13), encoded by V3C99_014168.
- 10,13,16-docosatrienoyl-CoA + cholesterol -> cholesterol-ester-10,13,16-docosa + CoA in the endoplasmic reticulum. Acyl-CoA:cholesterol O-acyltransferase (EC 2.3.1.26), encoded by V3C99_004758.
- cholesterol-ester-10,13,16-docosa + H2O -> 10,13,16-docosatriynoic acid + cholesterol + H+ in the endoplasmic reticulum. Steryl-ester acylhydrolase (EC 3.1.1.13), encoded by V3C99_014168.
- cholesterol-ester-tridec + H2O -> cholesterol + H+ + tridecylic acid in the lysosome. Steryl-ester acylhydrolase (EC 3.1.1.13), encoded by V3C99_014168.
- cholesterol-ester-penta + H2O -> cholesterol + H+ + pentadecylic acid in the lysosome. Steryl-ester acylhydrolase (EC 3.1.1.13), encoded by V3C99_014168.
- cholesterol-ester-palm + H2O -> cholesterol + H+ + palmitate in the lysosome. Steryl-ester acylhydrolase (EC 3.1.1.13), encoded by V3C99_014168. PMID 11230747, 8112342.
- cholesterol-ester-palmn + H2O -> cholesterol + H+ + palmitolate in the lysosome. Steryl-ester acylhydrolase (EC 3.1.1.13), encoded by V3C99_014168.
- cholesterol-ester-stea + H2O -> cholesterol + H+ + stearate in the lysosome. Steryl-ester acylhydrolase (EC 3.1.1.13), encoded by V3C99_014168. PMID 11230747, 8112342.
- cholesterol-ester-ol + H2O -> cholesterol + H+ + oleate in the lysosome. Steryl-ester acylhydrolase (EC 3.1.1.13), encoded by V3C99_014168. PMID 11230747, 8112342.
- cholesterol-ester-nanode + H2O -> cholesterol + H+ + nonadecylic acid in the lysosome. Steryl-ester acylhydrolase (EC 3.1.1.13), encoded by V3C99_014168.
- cholesterol-ester-trico + H2O -> cholesterol + H+ + tricosanoic acid in the lysosome. Steryl-ester acylhydrolase (EC 3.1.1.13), encoded by V3C99_014168.
- cholesterol-ester-tetraco + H2O -> cholesterol + H+ + lignocerate in the lysosome. Steryl-ester acylhydrolase (EC 3.1.1.13), encoded by V3C99_014168.

Subsystem: Formation and hydrolysis of cholesterol esters